A KEGG organism pathway
Organism: Selenomonas dianae (Prokaryotes > Bacteria > other Bacillota > Selenomonas)
Projected from a reference pathway through KEGG orthologs, so not all of it need apply to this organism.

Reaction sequence 1
1) 5-(2-Hydroxyethyl)-4-methylthiazole => 4-Methyl-5-(2-phosphooxyethyl)thiazole. ATP + 5-(2-Hydroxyethyl)-4-methylthiazole <=> ADP + 4-Methyl-5-(2-phosphooxyethyl)thiazole (R04448, EC 2.7.1.50). Catalysed by hydroxyethylthiazole kinase: thiM (QU667_01345).
2) New starting compound: 4-Amino-5-hydroxymethyl-2-methylpyrimidine => 4-Amino-2-methyl-5-(phosphooxymethyl)pyrimidine. ATP + 4-Amino-5-hydroxymethyl-2-methylpyrimidine <=> ADP + 4-Amino-2-methyl-5-(phosphooxymethyl)pyrimidine (R03471, EC 2.7.1.49). Catalysed by hydroxymethylpyrimidine/phosphomethylpyrimidine kinase: thiD (QU667_01350).
3) 4-Amino-2-methyl-5-(phosphooxymethyl)pyrimidine => 4-Amino-5-hydroxymethyl-2-methylpyrimidine diphosphate. ATP + 4-Amino-2-methyl-5-(phosphooxymethyl)pyrimidine <=> ADP + 4-Amino-5-hydroxymethyl-2-methylpyrimidine diphosphate (R04509, EC 2.7.4.7). Catalysed by hydroxymethylpyrimidine/phosphomethylpyrimidine kinase: thiD.
4) 4-Amino-5-hydroxymethyl-2-methylpyrimidine diphosphate + 4-Methyl-5-(2-phosphooxyethyl)thiazole => Thiamin monophosphate. 4-Amino-5-hydroxymethyl-2-methylpyrimidine diphosphate + 4-Methyl-5-(2-phosphooxyethyl)thiazole <=> Diphosphate + Thiamin monophosphate (R03223, EC 2.5.1.3). Catalysed by thiamine-phosphate pyrophosphorylase: QU667_07010.

Reaction sequence 2 (genes listed for only part of it)
1) Glycine + NAD+ => ADP-5-ethyl-4-methylthiazole-2-carboxylate. Reaction R12026. No gene is listed for this step.
2) ADP-5-ethyl-4-methylthiazole-2-carboxylate => 2-(2-Carboxy-4-methylthiazol-5-yl)ethyl phosphate. Reaction R10711. No gene is listed for this step.
3) New starting compound: Aminoimidazole ribotide => 4-Amino-2-methyl-5-(phosphooxymethyl)pyrimidine. Aminoimidazole ribotide + S-Adenosyl-L-methionine <=> 4-Amino-2-methyl-5-(phosphooxymethyl)pyrimidine + 5'-Deoxyadenosine + L-Methionine + Formate + CO (R03472, EC 4.1.99.17). Catalysed by phosphomethylpyrimidine synthase: thiC (QU667_08060).
4) 4-Amino-2-methyl-5-(phosphooxymethyl)pyrimidine => 4-Amino-5-hydroxymethyl-2-methylpyrimidine diphosphate. Reaction R04509 (thiD), as in step 3 of reaction sequence 1.
5) 4-Amino-5-hydroxymethyl-2-methylpyrimidine diphosphate + 2-(2-Carboxy-4-methylthiazol-5-yl)ethyl phosphate => Thiamin monophosphate. 4-Amino-5-hydroxymethyl-2-methylpyrimidine diphosphate + 2-(2-Carboxy-4-methylthiazol-5-yl)ethyl phosphate <=> Thiamin monophosphate + Diphosphate + CO2 (R10712, EC 2.5.1.3). Catalysed by thiamine-phosphate pyrophosphorylase: QU667_07010.
6) Thiamin monophosphate => Thiamin diphosphate. Reaction R00617. No gene is listed for this step.

Further reactions
- Thiamin monophosphate => Thiamine. Thiamin monophosphate + H2O <=> Thiamine + Orthophosphate (R02135, EC 3.1.3.100). Catalysed by ribosome biogenesis GTPase / thiamine phosphate phosphatase: rsgA (QU667_03725).
- Thiamine => Thiamin diphosphate. ATP + Thiamine <=> AMP + Thiamin diphosphate (R00619, EC 2.7.6.2). Catalysed by thiamine pyrophosphokinase: QU667_04935.
- Thiamin diphosphate => Thiamin monophosphate. Thiamin diphosphate + H2O <=> Thiamin monophosphate + Orthophosphate (R00615, EC 3.6.1.-). Catalysed by ribosome biogenesis GTPase / thiamine phosphate phosphatase: rsgA.
- Thiamin diphosphate => Thiamin triphosphate. Thiamin diphosphate + ADP <=> Thiamin triphosphate + AMP (R11319, EC 2.7.4.3). Catalysed by adenylate kinase: QU667_09020.
- D-Glyceraldehyde 3-phosphate + Pyruvate => 1-Deoxy-D-xylulose 5-phosphate. Pyruvate + D-Glyceraldehyde 3-phosphate <=> 1-Deoxy-D-xylulose 5-phosphate + CO2 (R05636, EC 2.2.1.7). Catalysed by 1-deoxy-D-xylulose-5-phosphate synthase: QU667_00650, QU667_00660.
- [Enzyme]-cysteine + L-Cysteine => [Enzyme]-S-sulfanylcysteine. [Enzyme]-cysteine + L-Cysteine <=> [Enzyme]-S-sulfanylcysteine + L-Alanine (R07460, EC 2.8.1.7). Catalysed by cysteine desulfurase: QU667_10560.

This pathway is Thiamine metabolism - Selenomonas dianae.
KEGG pathway sdia00730
Class: Metabolism > Metabolism of cofactors and vitamins

Modules complete in this genome
- Thiamine salvage pathway, HMP/HET => TMP (M00899)
